Organism: Marilutibacter penaei. Proteins placed by automatic annotation (unreviewed entries).

Sub-pathway: dimethylallyl diphosphate from (2E)-4-hydroxy-3-methylbutenyl diphosphate
Step 1 of 1: 4-hydroxy-3-methylbut-2-enyl diphosphate reductase (EC 1.17.7.4). Genes: ispH (H4F99_12595, A0A7W3U5K8)
  dimethylallyl diphosphate + 2 oxidized [2Fe-2S]-[ferredoxin] + H2O = (2E)-4-hydroxy-3-methylbut-2-enyl diphosphate + 2 reduced [2Fe-2S]-[ferredoxin] + 2 H(+) [RHEA:24825]
  isopentenyl diphosphate + 2 oxidized [2Fe-2S]-[ferredoxin] + H2O = (2E)-4-hydroxy-3-methylbut-2-enyl diphosphate + 2 reduced [2Fe-2S]-[ferredoxin] + 2 H(+) [RHEA:24488]

Pathway: dimethylallyl diphosphate biosynthesis (isoprenoid biosynthesis) in Marilutibacter penaei.
